# Coenzyme metabolism > tetrapyrrol biosynthesis > protoporphyrin IX formation > coproporphyrinogen III oxidase activities > oxygen-dependent coproporphyrinogen III oxidase (HemF)

Organism: Arabidopsis thaliana
Source: MapMan bin assignment (PLAZA 5.0)

Genes assigned to this bin (2):
- hemf2 (Coproporphyrinogen III oxidase)
- LIN2 (Coproporphyrinogen III oxidase)

Identifier: 7.12.4.2.1
Parent bin: Coenzyme metabolism > tetrapyrrol biosynthesis > protoporphyrin IX formation > coproporphyrinogen III oxidase activities
